Target: Sdhaf3
Organism: Rattus norvegicus (translated from human by orthology)
Identifier: Q6TUF2
Protein name: Succinate dehydrogenase assembly factor 3, mitochondrial

Regulation collected from pathway and interaction resources:
Myc (Myc proto-oncogene protein) activates Sdhaf3 [SPIKE; PMID 17093053]